caffeoylglucarate biosynthesis

Organism: Cicer arietinum ICC4958
Source: Carietinum_icc4958Cyc enzyme list, placed on PMN pathways by enzyme name (computationally predicted pathway/genome database)

Reaction steps:
1. trans-caffeate + coenzyme A + ATP => (E)-caffeoyl-CoA + AMP + diphosphate (EC 6.2.1.12; RXN-1126)
   no enzyme is linked to this step in the database
2. (E)-caffeoyl-CoA + L-quinate <=> chlorogenate + coenzyme A (EC 2.3.1; RXN-2622)
   enzyme: hydroxycinnamoyl CoA quinate transferase, encoded by Ca_07679
3. D-glucarate + chlorogenate => 2-O-caffeoylglucarate + L-quinate (EC 2.3.1.98; 2.3.1.98-RXN)
   enzyme: chlorogenic acid:glucaric acid O-caffeoyltransferase, encoded by Ca_24475

Genes (2): Ca_07679, Ca_24475

Identifier: PWY-6673
Pathway class: Phenylpropanoid Derivative Biosynthesis
Linked pathways: trans-caffeate -> phenylpropanoid biosynthesis, initial reactions
Evidence in the reference record: computational

Summary (from the reference record of this pathway):
In Solanum lycopersicum cotyledons, the major intermediates of phenylpropanoid metabolism are chlorogenic acid and 2-O-caffeoylglucarate. In quantitative analysis these two compounds appear to be in a precursor-product relation. Protein extracts of tomato cotyledons were able to catalyze the formation of caffeoylglucaric acid when chlorogenic acid was supplied as the acyl donor [PMID 16665274]. Glucaric acid is the oxidation product of glucose and 2-O-caffeoylglucarate is the acylated product. The biosynthesis of the hydrocinnamic acid esters has for long been thought be similar to the caffeic acid ester, the chlorogenic acid. Alternate routes of enzymic synthesis are being pursued such as the possibility of chlorogenic acid acting as an acyl donor molecule for caffeoyltransferases [PMID 16667263]. Leaves of Solanum lycopersicum plants accumulate caffeate esters with quinate, glucarate and galactarate. These esters are formed by the action of three enzymes; caffeate CoA ligase, caffeoyl-CoA quinate caffeoyltransferase and chlorogenate-glucarate caffeoyltransferase as shown in the above pathway [PMID 20880851].
